Drug metabolism - cytochrome P450 - Bicyclus anynana (squinting bush brown)
KEGG pathway bany00982
Organism: Bicyclus anynana (squinting bush brown) (Eukaryotes > Animals > Insects > Lepidoptera)
The steps and any description are KEGG's general ones. This genome's genes are matched to them by orthology.
Class: Metabolism > Xenobiotics biodegradation and metabolism

Reactions:
* Morphine (BAN) => Morphine-3-glucuronide. Morphine + UDP-glucuronate <=> Morphine-3-glucuronide + UDP (R08262, EC 2.4.1.17). Catalysed by glucuronosyltransferase: 112045599, 112045600, 112045601, 112045602, 112045614, 112045615, 112045616, 112045617, 112045621, 112045622, 112045625, UGT41A1 (112045802), UGT47A1 (112047201), 112047345, 112047346, 112047347, 112047348, Ugt2 (112047500), 112048445, 112049414, 112049415, 112049416, 112049419, 112052348, 112052352, UGT44A1 (112052359), 112053925, 112053932, 112053941, 112057081, 112058475, 112058505, 128198005, 128198669, 128198775, 128199192.
* Morphine (BAN) => Morphine-6-glucuronide. Morphine + UDP-glucuronate <=> Morphine-6-glucuronide + UDP (R08263, EC 2.4.1.17). Catalysed by glucuronosyltransferase: 112045599, 112045600, 112045601, 112045602, 112045614, 112045615, 112045616, 112045617, 112045621, 112045622, 112045625, UGT41A1, UGT47A1, 112047345, 112047346, 112047347, 112047348, Ugt2, 112048445, 112049414, 112049415, 112049416, 112049419, 112052348, 112052352, UGT44A1, 112053925, 112053932, 112053941, 112057081, 112058475, 112058505, 128198005, 128198669, 128198775, 128199192.
* Codeine (USP) => Codeine-6-glucuronide. UDP-glucuronate + Codeine <=> UDP + Codeine-6-glucuronide (R08261, EC 2.4.1.17). Catalysed by glucuronosyltransferase: 112045599, 112045600, 112045601, 112045602, 112045614, 112045615, 112045616, 112045617, 112045621, 112045622, 112045625, UGT41A1, UGT47A1, 112047345, 112047346, 112047347, 112047348, Ugt2, 112048445, 112049414, 112049415, 112049416, 112049419, 112052348, 112052352, UGT44A1, 112053925, 112053932, 112053941, 112057081, 112058475, 112058505, 128198005, 128198669, 128198775, 128199192.
* Aldophosphamide => 4-Glutathionyl cyclophosphamide. Aldophosphamide + Glutathione <=> 4-Glutathionyl cyclophosphamide + H2O (R08280, EC 2.5.1.18). Catalysed by glutathione S-transferase: GSTd1 (112042961), 112043819, 112043854, 112044848, 112044849, GSTo3 (112045709), GSTe6 (112046367), GSTd2 (112046978), 112047169, GSTt1 (112048542), gfzf (112049938), GSTo1 (112052091), 112052101, 112052216, 112053773, 112053774, GSTe3 (112055558); prostaglandin-H2 D-isomerase / glutathione transferase: 112050137, 112054651, 112054652, 112054653, 112054654, 112054656.
* Aldophosphamide => Alcophosphamide. Aldophosphamide + NADH + H+ <=> Alcophosphamide + NAD+ (R08281, EC 1.1.1.1). Catalysed by S-(hydroxymethyl)glutathione dehydrogenase / alcohol dehydrogenase: Fdh (112045663).
* Aldophosphamide => Carboxyphosphamide. Aldophosphamide + NAD+ + H2O <=> Carboxyphosphamide + NADH + H+ (R08282, EC 1.2.1.5). Catalysed by aldehyde dehydrogenase (NAD(P)+): Aldh-III (112057294).
* Aldophosphamide => Carboxyphosphamide. Aldophosphamide + NADP+ + H2O <=> Carboxyphosphamide + NADPH + H+ (R08283, EC 1.2.1.5). Catalysed by aldehyde dehydrogenase (NAD(P)+): Aldh-III.
* 2-Phenyl-1,3-propanediol monocarbamate => 3-Carbamoyl-2-phenylpropionaldehyde. 2-Phenyl-1,3-propanediol monocarbamate + NAD+ <=> 3-Carbamoyl-2-phenylpropionaldehyde + NADH + H+ (R08306, EC 1.1.1.1). Catalysed by S-(hydroxymethyl)glutathione dehydrogenase / alcohol dehydrogenase: Fdh.
* 3-Carbamoyl-2-phenylpropionaldehyde => 3-Carbamoyl-2-phenylpropionic acid. 3-Carbamoyl-2-phenylpropionaldehyde + NAD+ + H2O <=> 3-Carbamoyl-2-phenylpropionic acid + NADH + H+ (R08307, EC 1.2.1.5). Catalysed by aldehyde dehydrogenase (NAD(P)+): Aldh-III.
* 4-Hydroxy-5-phenyltetrahydro-1,3-oxazin-2-one => 5-Phenyl-1,3-oxazinane-2,4-dione. 4-Hydroxy-5-phenyltetrahydro-1,3-oxazin-2-one + NAD+ <=> 5-Phenyl-1,3-oxazinane-2,4-dione + NADH + H+ (R08310, EC 1.1.1.1). Catalysed by S-(hydroxymethyl)glutathione dehydrogenase / alcohol dehydrogenase: Fdh.
* Didemethylcitalopram => Citalopram aldehyde. Didemethylcitalopram + H2O + Oxygen <=> Citalopram aldehyde + Ammonia + Hydrogen peroxide (R08348, EC 1.4.3.4). Catalysed by monoamine oxidase: shps (112048376).
* Demethylcitalopram => Citalopram aldehyde. Demethylcitalopram + Oxygen + H2O <=> Citalopram aldehyde + Methylamine + Hydrogen peroxide (R08347, EC 1.4.3.4). Catalysed by monoamine oxidase: shps.
* Citalopram (USP/INN) => Citalopram aldehyde. Citalopram + Oxygen + H2O <=> Citalopram aldehyde + Dimethylamine + Hydrogen peroxide (R08346, EC 1.4.3.4). Catalysed by monoamine oxidase: shps.
